NAD metabolism in Desulfitobacterium hafniense DP7
Subsystem of AGORA2 Desulfitobacterium hafniense DP7, a genome-scale metabolic model of Desulfitobacterium hafniense DP7, version 2.01. It holds 14 reactions and 10 genes.

reaction | equation | compartment | EC | gene rule | PMID
L-aspartate oxidase | L-aspartate + H2O + O2 => Hydrogen peroxide + Ammonium + Oxaloacetate | cytosol | 1.4.3.16 | HMPREF0322_RS04880 | -
L-aspartate oxidase | L-aspartate + Fumarate => H+ + Iminoaspartate + Succinate | cytosol | 1.4.3.16 | - | -
quinolinate synthase | Dihydroxyacetone phosphate + Iminoaspartate => 2 H2O + phosphate + quinolinate(2-) | cytosol | 4.1.99.- | HMPREF0322_RS00380 | -
Nicotinate-Nucleotide Diphosphorylase (Carboxylating) | 2 H+ + 5-Phospho-alpha-D-ribose 1-diphosphate + quinolinate(2-) => CO2 + Nicotinate D-ribonucleotide + Diphosphate | cytosol | 2.4.2.19 | HMPREF0322_RS04885 | -
Nicotinate-Nucleotide Adenylyltransferase | ATP + H+ + Nicotinate D-ribonucleotide => Deamino-NAD+ + Diphosphate | cytosol | 2.7.7.1, 2.7.7.18 | HMPREF0322_RS21665 | -
NAD synthase (nh3) | ATP + Deamino-NAD+ + Ammonium => AMP + H+ + NAD+ + Diphosphate | cytosol | 6.3.1.5, 6.3.5.1 | HMPREF0322_RS02155 | -
Nicotinate-nucleotide dimethylbenzimidazole phosphoribosyltransferase | 5,6-Dimethylbenzimidazole + Nicotinate D-ribonucleotide => N1-(5-Phospho-alpha-D-ribosyl)-5,6-dimethylbenzimidazole + H+ + Nicotinate | cytosol | 2.4.2.21 | HMPREF0322_RS12325 | -
NAPRTase | H+ + Nicotinate + 5-Phospho-alpha-D-ribose 1-diphosphate => Nicotinate D-ribonucleotide + Diphosphate | cytosol | 2.4.2.11 | HMPREF0322_RS02160 | -
nucleotide phosphatase | H+ + Nicotinate + alpha-D-Ribose 1-phosphate <=> Nicotinate D-ribonucleoside + phosphate | cytosol | 2.4.2.1 | HMPREF0322_RS07905 | -
L-aspartate oxidase | L-aspartate + O2 => Hydrogen peroxide + H+ + Iminoaspartate | cytosol | 1.4.3.16 | HMPREF0322_RS04880 | -
NAD Kinase | ATP + NAD+ => ADP + H+ + NADP+ | cytosol | 2.7.1.23 | HMPREF0322_RS07720 | -
NAD kinase (dTTP) | dTTP + NAD+ => dTDP + H+ + NADP+ | cytosol | 2.7.1.23 | HMPREF0322_RS07720 | -
Purine-Nucleoside Phosphorylase | phosphate + N-Ribosylnicotinamide <=> H+ + Nicotinamide + alpha-D-Ribose 1-phosphate | cytosol | 2.4.2.-, 2.4.2.1 | HMPREF0322_RS07905 or HMPREF0322_RS07905 | -
nicotinamidase | H2O + Nicotinamide => Nicotinate + Ammonium | cytosol | 3.5.1.19 | HMPREF0322_RS15310 | -